Organism: Maribacter arcticus. Proteins placed by automatic annotation (unreviewed entries).

Sub-pathway: FAD from FMN
Step 1 of 1: FAD synthase (EC 2.7.7.2); riboflavin kinase (EC 2.7.1.26). Genes: SAMN05660866_01367 (A0A1T5B376)
  FMN + ATP + H(+) = FAD + diphosphate [RHEA:17237]
  riboflavin + ATP = FMN + ADP + H(+) [RHEA:14357]

Pathway: FAD biosynthesis (cofactor biosynthesis) in Maribacter arcticus.
